# Fatty acid degradation - Legionella waltersii
KEGG pathway lwa00071
Organism: Legionella waltersii (Prokaryotes > Bacteria > other Gammaproteobacteria > Legionella)
Genes are placed on KEGG's reference pathway by orthology. The organism may not use every step.
Class: Metabolism > Lipid metabolism

beta-Oxidation (module M00087, complete in this genome)
1. Palmitoyl-CoA => trans-Hexadec-2-enoyl-CoA. Palmitoyl-CoA + FAD <=> trans-Hexadec-2-enoyl-CoA + FADH2 (R01279, EC 1.3.99.-). Catalysed by acyl-CoA dehydrogenase: caiA_2 (SAMEA4504053_0618), yafH (SAMEA4504053_1911).
2. trans-Hexadec-2-enoyl-CoA <=> (S)-3-Hydroxyhexadecanoyl-CoA. (S)-3-Hydroxyhexadecanoyl-CoA <=> trans-Hexadec-2-enoyl-CoA + H2O (R04738, EC 4.2.1.17). Catalysed by 3-hydroxyacyl-CoA dehydrogenase / enoyl-CoA hydratase / 3-hydroxybutyryl-CoA epimerase: yfcX (SAMEA4504053_1824).
3. (S)-3-Hydroxyhexadecanoyl-CoA <=> 3-Oxopalmitoyl-CoA. (S)-3-Hydroxyhexadecanoyl-CoA + NAD+ <=> 3-Oxopalmitoyl-CoA + NADH + H+ (R04737, EC 1.1.1.35). Catalysed by 3-hydroxyacyl-CoA dehydrogenase / enoyl-CoA hydratase / 3-hydroxybutyryl-CoA epimerase: yfcX; 3-hydroxyacyl-CoA dehydrogenase: SAMEA4504053_1529.
4. 3-Oxopalmitoyl-CoA <=> Tetradecanoyl-CoA + Acetyl-CoA. Tetradecanoyl-CoA + Acetyl-CoA <=> CoA + 3-Oxopalmitoyl-CoA (R03991, EC 2.3.1.16). Catalysed by acetyl-CoA acyltransferase: pcaF_1 (SAMEA4504053_1530).
5. Tetradecanoyl-CoA => trans-Tetradec-2-enoyl-CoA. Tetradecanoyl-CoA + FAD <=> trans-Tetradec-2-enoyl-CoA + FADH2 (R03990, EC 1.3.99.-). Catalysed by acyl-CoA dehydrogenase: caiA_2, yafH.
6. trans-Tetradec-2-enoyl-CoA <=> (S)-3-Hydroxytetradecanoyl-CoA. (S)-3-Hydroxytetradecanoyl-CoA <=> trans-Tetradec-2-enoyl-CoA + H2O (R04740, EC 4.2.1.17). Catalysed by 3-hydroxyacyl-CoA dehydrogenase / enoyl-CoA hydratase / 3-hydroxybutyryl-CoA epimerase: yfcX.
7. (S)-3-Hydroxytetradecanoyl-CoA <=> 3-Oxotetradecanoyl-CoA. (S)-3-Hydroxytetradecanoyl-CoA + NAD+ <=> 3-Oxotetradecanoyl-CoA + NADH (R04739, EC 1.1.1.35). Catalysed by 3-hydroxyacyl-CoA dehydrogenase / enoyl-CoA hydratase / 3-hydroxybutyryl-CoA epimerase: yfcX; 3-hydroxyacyl-CoA dehydrogenase: SAMEA4504053_1529.
8. 3-Oxotetradecanoyl-CoA <=> Lauroyl-CoA + Acetyl-CoA. Lauroyl-CoA + Acetyl-CoA <=> CoA + 3-Oxotetradecanoyl-CoA (R03858, EC 2.3.1.16). Catalysed by acetyl-CoA acyltransferase: pcaF_1.
9. Lauroyl-CoA => 2-trans-Dodecenoyl-CoA. Lauroyl-CoA + FAD <=> 2-trans-Dodecenoyl-CoA + FADH2 (R03857, EC 1.3.99.-). Catalysed by acyl-CoA dehydrogenase: caiA_2, yafH.
10. 2-trans-Dodecenoyl-CoA <=> (S)-3-Hydroxydodecanoyl-CoA. (S)-3-Hydroxydodecanoyl-CoA <=> 2-trans-Dodecenoyl-CoA + H2O (R04170, EC 4.2.1.17). Catalysed by 3-hydroxyacyl-CoA dehydrogenase / enoyl-CoA hydratase / 3-hydroxybutyryl-CoA epimerase: yfcX.
11. (S)-3-Hydroxydodecanoyl-CoA <=> 3-Oxododecanoyl-CoA. (S)-3-Hydroxydodecanoyl-CoA + NAD+ <=> 3-Oxododecanoyl-CoA + NADH + H+ (R04741, EC 1.1.1.35). Catalysed by 3-hydroxyacyl-CoA dehydrogenase / enoyl-CoA hydratase / 3-hydroxybutyryl-CoA epimerase: yfcX; 3-hydroxyacyl-CoA dehydrogenase: SAMEA4504053_1529.
12. 3-Oxododecanoyl-CoA <=> Decanoyl-CoA + Acetyl-CoA. Decanoyl-CoA + Acetyl-CoA <=> CoA + 3-Oxododecanoyl-CoA (R04742, EC 2.3.1.16). Catalysed by acetyl-CoA acyltransferase: pcaF_1.
13. Decanoyl-CoA => trans-Dec-2-enoyl-CoA. Decanoyl-CoA + FAD <=> trans-Dec-2-enoyl-CoA + FADH2 (R04754, EC 1.3.99.-). Catalysed by acyl-CoA dehydrogenase: caiA_2, yafH.
14. trans-Dec-2-enoyl-CoA <=> (S)-Hydroxydecanoyl-CoA. (S)-Hydroxydecanoyl-CoA <=> trans-Dec-2-enoyl-CoA + H2O (R04744, EC 4.2.1.17). Catalysed by 3-hydroxyacyl-CoA dehydrogenase / enoyl-CoA hydratase / 3-hydroxybutyryl-CoA epimerase: yfcX.
15. (S)-Hydroxydecanoyl-CoA <=> 3-Oxodecanoyl-CoA. (S)-Hydroxydecanoyl-CoA + NAD+ <=> 3-Oxodecanoyl-CoA + NADH + H+ (R04743, EC 1.1.1.35). Catalysed by 3-hydroxyacyl-CoA dehydrogenase: SAMEA4504053_1529.
16. 3-Oxodecanoyl-CoA <=> Octanoyl-CoA + Acetyl-CoA. Octanoyl-CoA + Acetyl-CoA <=> CoA + 3-Oxodecanoyl-CoA (R03778, EC 2.3.1.16). Catalysed by acetyl-CoA acyltransferase: pcaF_1.
17. Octanoyl-CoA => trans-Oct-2-enoyl-CoA. Octanoyl-CoA + FAD <=> trans-Oct-2-enoyl-CoA + FADH2 (R03777, EC 1.3.99.-). Catalysed by acyl-CoA dehydrogenase: caiA_2, yafH.
18. trans-Oct-2-enoyl-CoA <=> (S)-3-Hydroxyoctanoyl-CoA. (S)-3-Hydroxyoctanoyl-CoA <=> trans-Oct-2-enoyl-CoA + H2O (R04746, EC 4.2.1.17). Catalysed by 3-hydroxyacyl-CoA dehydrogenase / enoyl-CoA hydratase / 3-hydroxybutyryl-CoA epimerase: yfcX.
19. (S)-3-Hydroxyoctanoyl-CoA <=> 3-Oxooctanoyl-CoA. (S)-3-Hydroxyoctanoyl-CoA + NAD+ <=> 3-Oxooctanoyl-CoA + NADH + H+ (R04745, EC 1.1.1.35). Catalysed by 3-hydroxyacyl-CoA dehydrogenase / enoyl-CoA hydratase / 3-hydroxybutyryl-CoA epimerase: yfcX; 3-hydroxyacyl-CoA dehydrogenase: SAMEA4504053_1529.
20. 3-Oxooctanoyl-CoA <=> Hexanoyl-CoA + Acetyl-CoA. Hexanoyl-CoA + Acetyl-CoA <=> CoA + 3-Oxooctanoyl-CoA (R04747, EC 2.3.1.16). Catalysed by acetyl-CoA acyltransferase: pcaF_1.
21. Hexanoyl-CoA => trans-Hex-2-enoyl-CoA. Hexanoyl-CoA + FAD <=> trans-Hex-2-enoyl-CoA + FADH2 (R04751, EC 1.3.99.-). Catalysed by acyl-CoA dehydrogenase: caiA_2, yafH.
22. trans-Hex-2-enoyl-CoA <=> (S)-Hydroxyhexanoyl-CoA. (S)-Hydroxyhexanoyl-CoA <=> trans-Hex-2-enoyl-CoA + H2O (R04749, EC 4.2.1.17). Catalysed by 3-hydroxyacyl-CoA dehydrogenase / enoyl-CoA hydratase / 3-hydroxybutyryl-CoA epimerase: yfcX.
23. (S)-Hydroxyhexanoyl-CoA <=> 3-Oxohexanoyl-CoA. (S)-Hydroxyhexanoyl-CoA + NAD+ <=> 3-Oxohexanoyl-CoA + NADH + H+ (R04748, EC 1.1.1.35). Catalysed by 3-hydroxyacyl-CoA dehydrogenase / enoyl-CoA hydratase / 3-hydroxybutyryl-CoA epimerase: yfcX; 3-hydroxyacyl-CoA dehydrogenase: SAMEA4504053_1529.
24. 3-Oxohexanoyl-CoA <=> Butanoyl-CoA + Acetyl-CoA. Acetyl-CoA + Butanoyl-CoA <=> CoA + 3-Oxohexanoyl-CoA (R01177, EC 2.3.1.16, 2.3.1.9). Catalysed by acetyl-CoA C-acetyltransferase: pcaF_2 (SAMEA4504053_1825), paaJ (SAMEA4504053_2017); acetyl-CoA acyltransferase: pcaF_1.
25. Butanoyl-CoA => Crotonoyl-CoA. Butanoyl-CoA + FAD <=> FADH2 + Crotonoyl-CoA (R01175, EC 1.3.99.-). Catalysed by acyl-CoA dehydrogenase: caiA_2, yafH.
26. Crotonoyl-CoA <=> (S)-3-Hydroxybutanoyl-CoA. (S)-3-Hydroxybutanoyl-CoA <=> Crotonoyl-CoA + H2O (R03026, EC 4.2.1.17). Catalysed by 3-hydroxyacyl-CoA dehydrogenase / enoyl-CoA hydratase / 3-hydroxybutyryl-CoA epimerase: yfcX.
27. (S)-3-Hydroxybutanoyl-CoA <=> Acetoacetyl-CoA. (S)-3-Hydroxybutanoyl-CoA + NAD+ <=> Acetoacetyl-CoA + NADH + H+ (R01975, EC 1.1.1.35). Catalysed by 3-hydroxyacyl-CoA dehydrogenase / enoyl-CoA hydratase / 3-hydroxybutyryl-CoA epimerase: yfcX; 3-hydroxyacyl-CoA dehydrogenase: SAMEA4504053_1529.
28. Acetoacetyl-CoA <=> Acetyl-CoA. 2 Acetyl-CoA <=> CoA + Acetoacetyl-CoA (R00238, EC 2.3.1.16, 2.3.1.9). Catalysed by acetyl-CoA C-acetyltransferase: pcaF_2, paaJ; acetyl-CoA acyltransferase: pcaF_1.

Further reactions
  Hexadecanoic acid <=> Palmitoyl-CoA. ATP + Hexadecanoic acid + CoA <=> AMP + Palmitoyl-CoA + Diphosphate (R01280, EC 6.2.1.3). Catalysed by long-chain-fatty-acid---CoA ligase: fadD (SAMEA4504053_1788), fAA1 (SAMEA4504053_2219), menE (SAMEA4504053_2434).
  (S)-3-Hydroxybutanoyl-CoA <=> (R)-3-Hydroxybutanoyl-CoA (R03276, EC 5.1.2.3). Catalysed by 3-hydroxyacyl-CoA dehydrogenase / enoyl-CoA hydratase / 3-hydroxybutyryl-CoA epimerase: yfcX.
  Glutaryl-CoA => Crotonoyl-CoA. Glutaryl-CoA + FAD <=> FADH2 + Crotonoyl-CoA + CO2 (R02487, EC 1.3.8.6). Catalysed by glutaryl-CoA dehydrogenase: SAMEA4504053_3061.
  Fatty acid => omega-Hydroxy fatty acid. Fatty acid + Oxygen + 2 Reduced rubredoxin + 2 H+ <=> omega-Hydroxy fatty acid + 2 Oxidized rubredoxin + H2O (R01347, EC 1.14.15.3). Catalysed by alkane 1-monooxygenase: alkB1 (SAMEA4504053_3509).
  Reduced rubredoxin + Alkane => Primary alcohol + Oxidized rubredoxin. Alkane + 2 Reduced rubredoxin + Oxygen + 2 H+ <=> 2 Oxidized rubredoxin + Primary alcohol + H2O (R02281, EC 1.14.15.3). Catalysed by alkane 1-monooxygenase: alkB1.

Modules complete in this genome
  beta-Oxidation, acyl-CoA synthesis (M00086)
  beta-Oxidation (M00087)
